# Carbohydrate metabolism > nucleotide sugar biosynthesis > GDP-L-fucose biosynthesis > salvage biosynthesis

Organism: Olea europaea
Source: MapMan bin assignment (PLAZA 5.0)

Carbohydrate metabolism > nucleotide sugar biosynthesis > GDP-L-fucose biosynthesis > salvage biosynthesis > bifunctional L-fucokinase and GDP-L-fucose pyrophosphorylase (1):
Oeu007875.1

Identifier: 3.13.2.2
Parent bin: Carbohydrate metabolism > nucleotide sugar biosynthesis > GDP-L-fucose biosynthesis
Child terms with annotated genes: Carbohydrate metabolism > nucleotide sugar biosynthesis > GDP-L-fucose biosynthesis > salvage biosynthesis > bifunctional L-fucokinase and GDP-L-fucose pyrophosphorylase (1)
